Organism: Brachybacterium avium. Proteins placed by automatic annotation (unreviewed entries).

Sub-pathway: (S)-malate from isocitrate
Step 2 of 2: malate synthase (EC 2.3.3.9). Genes: aceB (CFK39_08365, A0A220UCW3), CFK39_12170 (A0A220UE76)
  glyoxylate + acetyl-CoA + H2O = (S)-malate + CoA + H(+) [RHEA:18181]

Pathway: glyoxylate cycle (carbohydrate metabolism) in Brachybacterium avium.
